Reactions with no subsystem in Pelagicola litorisediminis CECT 8287
Subsystem of EMBL GEMs Pelagicola litorisediminis CECT 8287, a genome-scale metabolic model of Pelagicola litorisediminis CECT 8287. It holds 18 reactions and 13 genes.

1. Alcohol dehydrogenase (propanol) (ALCD3), EC 1.1.1.202
   Nicotinamide adenine dinucleotide + 1-Propanol <=> H+ + Nicotinamide adenine dinucleotide - reduced + Propanal  (cytosol)
   Genes: WP_085891584.1

2. Arsenate reductase (thioredoxin) (ASR2), EC 1.20.4.4
   Arsenate + Reduced thioredoxin => Arsenite + H2O + Oxidized thioredoxin  (cytosol)
   Genes: WP_085893200.1

3. 3 hydroxyacyl CoA dehydratase  3 hydroxydodecanoyl CoA (ECOAH5_2)
   (S)-3-Hydroxydodecanoyl-CoA <=> H2O + Trans Dodec 2 enoyl CoA  (cytosol)
   Genes: WP_085892115.1 or WP_085894038.1

4. Glutaredoxin reductase (GRXR), EC 1.8.4.2
   Glutaredoxin (oxidized) + 2 Reduced glutathione => Glutaredoxin (reduced) + Oxidized glutathione  (cytosol)
   Genes: WP_085892387.1

5. SCYSSL (SCYSSL_1)
   2 Reduced glutathione + S-Sulfo-L-cysteine <=> L-Cysteine + Oxidized glutathione + H+ + Sulfite  (cytosol)

6. O succinylhomoserine lyase  L cysteine (SHSL1_1)
   L-Cysteine + O-Succinyl-L-homoserine => H+ + Succinate + L Cystathionine  (cytosol)
   Genes: WP_085890758.1

7. Cystathionine g lyase (CYSTGL_1)
   H2O + L Cystathionine => 2-Oxobutanoate + L-Cysteine + Ammonium  (cytosol)

8. Biomass reaction (Growth)
   0.000215957 10-Formyltetrahydrofolate + 0.497466 L-Alanine + 0.000215957 S-Adenosyl-L-methionine + 0.286451 L-Arginine + 0.233442 L-Asparagine + 0.233442 L-Aspartate + 52.4155 ATP + 0.00504062 Calcium + 0.00504062 Chloride + 0.000557809 Coenzyme A + 9.68419e-05 Co2+ + 0.129292 CTP + 0.000686609 Cu2+ + 0.0886878 L-Cysteine + 0.0253397 DATP + 0.0261638 DCTP + 0.0261638 DGTP + 0.0253397 DTTP + 0.000215957 Flavin adenine dinucleotide oxidized + 0.00650293 Fe2+ + 0.00756142 Fe3+ + 0.254849 L-Glutamine + 0.254849 L-Glutamate + 0.59329 Glycine + 0.208303 GTP + 47.0666 H2O + 0.0917461 L-Histidine + 0.281354 L-Isoleucine + 0.189029 Potassium + 0.436303 L-Leucine + 0.332324 L-Lysine + 0.148832 L-Methionine + 0.00840103 Magnesium + 0.000215957 5,10-Methylenetetrahydrofolate + 0.000669178 Mn2+ + 9.68419e-05 Menaquinol 8 + 0.00177318 Nicotinamide adenine dinucleotide + 0.000432883 Nicotinamide adenine dinucleotide phosphate + 0.179414 L-Phenylalanine + 0.214074 L-Proline + 0.000215957 Pyridoxal 5'-phosphate + 0.000215957 Riboflavin + 0.208977 L-Serine + 0.004201 Sulfate + 0.000215957 5,6,7,8-Tetrahydrofolate + 0.000215957 Thiamine diphosphate + 0.245675 L-Threonine + 0.0550478 L-Tryptophan + 0.133541 L-Tyrosine + 0.0968419 Undecaprenyl-diphospho-N-acetylmuramoyl-(N-acetylglucosamine)-L-ala-D-glu-meso-2,6-diaminopimeloyl-D-ala-D-ala + 0.139553 UTP + 0.409798 L-Valine + 0.000330231 Zinc => 52.2462 ADP + 52.2462 H+ + 52.242 Phosphate + 0.749462 Diphosphate  (cytosol)

9. Glutathione peroxidase (GTHPe_1)
   Oxidized glutathione + 2 H2O <=> 2 Reduced glutathione + Hydrogen peroxide  (extracellular space)
   Genes: WP_085891021.1

10. 3 hydroxyacyl CoA dehydrogenase  acetoacetyl CoA (HACD1_2)
   Acetoacetyl-CoA + H+ + Nicotinamide adenine dinucleotide - reduced <=> Nicotinamide adenine dinucleotide + S 3 Hydroxybutyryl CoA  (cytosol)
   Genes: WP_085892831.1

11. 3 hydroxyacyl CoA dehydratase  3 hydroxybutanoyl CoA (ECOAH1_2)
   S 3 Hydroxybutyryl CoA <=> Crotonoyl-CoA + H2O  (cytosol)
   Genes: WP_085892115.1 or WP_085894038.1

12. IMP cyclohydrolase (ICH), EC 3.5.4.10
   5-Formamido-1-(5-phospho-D-ribosyl)imidazole-4-carboxamide => H2O + IMP  (cytosol)
   Genes: WP_085891074.1

13. 3-ketoacyl-CoA thiolase (KAT2), EC 2.3.1.9
   3-Oxohexanoyl-CoA + Coenzyme A => Acetyl-CoA + Butanoyl-CoA  (cytosol)
   Genes: WP_085891604.1

14. Hydroxymethylglutaryl CoA synthase (ir) (HMGCOASi), EC 2.3.3.10
   Acetoacetyl-CoA + Acetyl-CoA + H2O => Coenzyme A + H+ + Hydroxymethylglutaryl CoA  (cytosol)

15. 3-ketoacyl-CoA thiolase (KAT3), EC 2.3.1.9
   3-Oxooctanoyl-CoA + Coenzyme A => Acetyl-CoA + Hexanoyl-CoA (n-C6:0CoA)  (cytosol)

16. Phosphoglycerate kinase (PGK_1)
   3-Phospho-D-glyceroyl phosphate + ADP <=> 3-Phospho-D-glycerate + ATP  (cytosol)
   Genes: WP_085890692.1

17. Phosphoglycerate mutase (PGM_1), EC 5.4.2.12
   3-Phospho-D-glycerate <=> D-Glycerate 2-phosphate  (cytosol)
   Genes: WP_085893539.1

18. Succinyldiaminopimelate transaminase (SDPTAi), EC 2.6.1.17
   L-Glutamate + N-Succinyl-2-L-amino-6-oxoheptanedioate => 2-Oxoglutarate + N-Succinyl-LL-2,6-diaminoheptanedioate  (cytosol)
   Genes: WP_085893711.1